GMP biosynthesis in Halorubrum trapanicum

Class: Purine metabolism. Proteins placed by automatic annotation (unreviewed entries).

Sub-pathway: GMP from XMP (L-Gln route)
Step 1 of 1: GMP synthase (glutamine-hydrolyzing) (EC 6.3.5.2). Genes: guaAB (J2744_001001, A0A8J7RC64), guaAA (J2744_001731, A0A8J7UQ30)
  XMP + L-glutamine + ATP + H2O = GMP + L-glutamate + AMP + diphosphate + 2 H(+) [RHEA:11680]
